Organism: Tenacibaculum piscium. Proteins placed by automatic annotation (unreviewed entries).

Sub-pathway: (S)-tetrahydrodipicolinate from L-aspartate
Step 1 of 4: aspartate kinase (EC 2.7.2.4). Genes: TNO020_70075 (A0A2H1YKT4)
  L-aspartate + ATP = 4-phospho-L-aspartate + ADP [RHEA:23776]
Step 1 of 4: aspartate kinase (EC 2.7.2.4); homoserine dehydrogenase (EC 1.1.1.3). Genes: TNO020_40164 (A0A2H1YHI1)
  L-aspartate + ATP = 4-phospho-L-aspartate + ADP [RHEA:23776]
  L-homoserine + NAD(+) = L-aspartate 4-semialdehyde + NADH + H(+) [RHEA:15757]
  L-homoserine + NADP(+) = L-aspartate 4-semialdehyde + NADPH + H(+) [RHEA:15761]
Step 1 of 4: aspartate kinase (EC 2.7.2.4); homoserine dehydrogenase (EC 1.1.1.3). Genes: TNO020_260086 (A0A2H1YGP8)
  L-aspartate + ATP = 4-phospho-L-aspartate + ADP [RHEA:23776]
  L-homoserine + NADP(+) = L-aspartate 4-semialdehyde + NADPH + H(+) [RHEA:15761]
  L-homoserine + NAD(+) = L-aspartate 4-semialdehyde + NADH + H(+) [RHEA:15757]
Step 2 of 4: aspartate-semialdehyde dehydrogenase (EC 1.2.1.11). Genes: asd (TNO020_70161, A0A2H1YK26)
  L-aspartate 4-semialdehyde + phosphate + NADP(+) = 4-phospho-L-aspartate + NADPH + H(+) [RHEA:24284]
Step 3 of 4: 4-hydroxy-tetrahydrodipicolinate synthase (EC 4.3.3.7). Genes: dapA (TNO020_260040, A0A2H1YGL7)
  L-aspartate 4-semialdehyde + pyruvate = (2S,4S)-4-hydroxy-2,3,4,5-tetrahydrodipicolinate + H2O + H(+) [RHEA:34171]
Step 4 of 4: 4-hydroxy-tetrahydrodipicolinate reductase (EC 1.17.1.8). Genes: dapB (TNO020_20029, A0A2H1YFV3)
  (S)-2,3,4,5-tetrahydrodipicolinate + NADP(+) + H2O = (2S,4S)-4-hydroxy-2,3,4,5-tetrahydrodipicolinate + NADPH + H(+) [RHEA:35331]
  (S)-2,3,4,5-tetrahydrodipicolinate + NAD(+) + H2O = (2S,4S)-4-hydroxy-2,3,4,5-tetrahydrodipicolinate + NADH + H(+) [RHEA:35323]

Sub-pathway: DL-2,6-diaminopimelate from LL-2,6-diaminopimelate
Step 1 of 1: diaminopimelate epimerase (EC 5.1.1.7). Genes: dapF (TNO020_20176, A0A2H1YI59)
  (2S,6S)-2,6-diaminopimelate = meso-2,6-diaminopimelate [RHEA:15393]

Sub-pathway: L-lysine from DL-2,6-diaminopimelate
Step 1 of 1: diaminopimelate decarboxylase (EC 4.1.1.20). Genes: lysA (TNO020_40076, A0A2H1YJ79)
  meso-2,6-diaminopimelate + H(+) = L-lysine + CO2 [RHEA:15101]

Pathway: L-lysine biosynthesis via DAP pathway (amino-acid biosynthesis) in Tenacibaculum piscium.
